PlantSEED subsystem: Starch degradation

Organism: Oryza glaberrima. PlantSEED functional roles with their genes and reactions; genes were assigned by protein similarity to curated Arabidopsis enzymes.

Hexokinase (EC 2.7.1.1)
  genes: ORGLA01G0054400, LOC127775561 (ORGLA01G0248100), LOC127755033 (ORGLA01G0372600), ORGLA04G0272200, LOC127773788 (ORGLA05G0051300), LOC127773288 (ORGLA05G0204400), ORGLA07G0109200
  ATP + beta-D-Glucose <=> ADP + H+ + beta-D-Glucose 6-phosphate
  ATP + MANNOSE <=> ADP + H+ + D-mannose-6-phosphate
  ATP + alpha-D-Galactose <=> ADP + H+ + D-Galactose 1-phosphate
  ATP + alpha-D-Glucose <=> ADP + H+ + alpha-D-Glucose 6-phosphate
  ATP + beta-D-Fructose <=> ADP + H+ + beta-D-Fructose 6-phosphate
1,4-alpha-glucan phosphorylase (EC 2.4.1.1)
  genes: LOC127780861 (ORGLA01G0313200), ORGLA03G0318400
  Phosphate => Glucose-1-phosphate
Phosphoglucomutase (EC 5.4.2.2)
  genes: LOC127766958 (ORGLA03G0293900), LOC127752818 (ORGLA10G0037600)
  Glucose-1-phosphate <=> alpha-D-Glucose 6-phosphate
Beta-amylase (EC 3.2.1.2)
  genes: ORGLA02G0022300, ORGLA03G0030100, ORGLA07G0141400, LOC127778342 (ORGLA07G0141500), ORGLA09G0163900, ORGLA10G0112000, ORGLA10G0140000
  H2O + CPD-13198 <=> Maltose + Amylopectin
  H2O => Maltose
  H2O => alpha-Maltose
  H2O + CPD-13198 <=> Maltose + Branched-Unphos-Amylopectin-Tails
Starch, water dikinase (EC 2.7.9.4)
  genes: ORGLA06G0132300, ORGLA06G0283900
  H2O + ATP + Starch <=> Phosphate + AMP + 6-Phosphogluco-Amylopectins
Phosphoglucan, water dikinase (EC 2.7.9.5)
  genes: ORGLA12G0087900
  H2O + ATP + 6-Phosphogluco-Amylopectins <=> Phosphate + AMP + 6-Phosphoglc-3-Phosphoglc-Amylopectins
4-alpha-glucanotransferase (amylomaltase) (EC 2.4.1.25)
  genes: LOC127780598 (ORGLA07G0179000), LOC127779436 (ORGLA07G0197100)
  alpha-D-Glucose + Long-linear-glucans <=> 2 Short-glucans
  D-Glucose => Amylotriose
Alpha-amylase (EC 3.2.1.1)
  genes: LOC127764717 (ORGLA02G0291400), LOC127764716 (ORGLA02G0291500), LOC127782515 (ORGLA08G0210200), LOC127782967 (ORGLA08G0210300), LOC127785138 (ORGLA09G0097700), LOC127785192 (ORGLA09G0097800), LOC127784617 (ORGLA09G0097900)
  H2O + Long-linear-glucans <=> Short-glucans
  H2O + Starch <=> Large-branched-glucans
Starch debranching enzyme, pullulanase (EC 3.2.1.142)
  genes: ORGLA04G0016300, ORGLA06G0243400
  H2O + Large-branched-glucans <=> Long-linear-glucans
Alpha-glucosidase (EC 3.2.1.20)
  genes: ORGLA07G0101000, ORGLA07G0101300
  H2O + alpha-Maltose <=> 2 alpha-D-Glucose
Phosphoglucan phosphatase DSP4/SEX4 (EC 3.1.3.-)
  genes: ORGLA03G0004000
  H2O + 6-Phosphogluco-Amylopectins <=> Phosphate + CPD-13198
Starch debranching enzyme, isoamylase (EC 3.2.1.68)
  genes: ORGLA08G0184300, ORGLA09G0102300
  H2O + Branched-Unphos-Amylopectin-Tails <=> Amylopectin + Linear-Malto-Oligosaccharides

Class: Carbohydrates

MetaCyc pathways covered: starch degradation II